Bricd5
Organism: Rattus norvegicus (translated from human by orthology)
Identifier: D3ZD16

Regulation collected from pathway and interaction resources:
E2f4 regulates transcription of Bricd5 [HTRIdb; PMID 17531812]
Binding partners, no direction known: Il27ra [HINT, HuRI; PMID 33961781]; Sgcb [HINT, HuRI; PMID 33961781]